Coenzyme metabolism > phylloquinone biosynthesis
Lonicera japonica, MapMan bin assignment (PLAZA 5.0)

Identifier: 7.14
Parent bin: Coenzyme metabolism
Child terms with annotated genes: Coenzyme metabolism > phylloquinone biosynthesis > salvage phytyl-diphosphate biosynthesis (2); Coenzyme metabolism > phylloquinone biosynthesis > isochorismate synthase (ICS) (1); Coenzyme metabolism > phylloquinone biosynthesis > multifunctional phylloquinone biosynthesis protein (PHYLLO) (1); Coenzyme metabolism > phylloquinone biosynthesis > 2-succinylbenzoate:CoA ligase (MenE) (1); Coenzyme metabolism > phylloquinone biosynthesis > 1,4-dihydroxy-2-naphthoyl-CoA synthase (MenB/DHNS) (1); Coenzyme metabolism > phylloquinone biosynthesis > 1,4-dihydroxy-2-naphthoyl-CoA thioesterase (MenH/DHNAT) (2); Coenzyme metabolism > phylloquinone biosynthesis > 1,4-dihydroxy-2-naphtoate-phytyltransferase (MenA/ABC4) (1); Coenzyme metabolism > phylloquinone biosynthesis > 2-phytyl-1,4-naphthoquinone methyltransferase (MenG) (1)

Coenzyme metabolism > phylloquinone biosynthesis > salvage phytyl-diphosphate biosynthesis (2):
- Lj1A824T64
- Lj8A146G72

Coenzyme metabolism > phylloquinone biosynthesis > isochorismate synthase (ICS) (1):
Lj9A460T56

Coenzyme metabolism > phylloquinone biosynthesis > multifunctional phylloquinone biosynthesis protein (PHYLLO) (1):
- Lj3C1025G4

Coenzyme metabolism > phylloquinone biosynthesis > 2-succinylbenzoate:CoA ligase (MenE) (1):
Lj2C330T2

Coenzyme metabolism > phylloquinone biosynthesis > 1,4-dihydroxy-2-naphthoyl-CoA synthase (MenB/DHNS) (1):
- Lj6A807T89

Coenzyme metabolism > phylloquinone biosynthesis > 1,4-dihydroxy-2-naphthoyl-CoA thioesterase (MenH/DHNAT) (2):
- Lj6A704T51
- Lj3A842T58

Coenzyme metabolism > phylloquinone biosynthesis > 1,4-dihydroxy-2-naphtoate-phytyltransferase (MenA/ABC4) (1):
Lj9A350G66

Coenzyme metabolism > phylloquinone biosynthesis > 2-phytyl-1,4-naphthoquinone methyltransferase (MenG) (1):
Lj3C1055T9
